One subsystem of EMBL GEMs Stappia indica SBBC 49, a genome-scale metabolic model of Stappia indica SBBC 49: 17 reactions and 15 genes.
The model file names no subsystems; reactions are grouped by the subsystem or pathway that their identifiers have in BiGG, VMH, KEGG or MetaCyc, so a group may be only a fragment of its pathway.

- Acetyl-CoA + L-Homoserine <-> CoA + O Acetyl L homoserine in the cytosol. Homoserine O trans acetylase (EC 2.3.1.31), encoded by WP_067214853.1 or WP_067219526.1 or WP_067224364.1 or (WP_067224364.1 and WP_083206506.1).
- Hydrogen sulfide + O Acetyl L homoserine -> Acetate + H+ + L-Homocysteine in the cytosol. O acetylhomoserine  thiol  lyase (EC 2.5.1.49), encoded by WP_067214853.1.
- S-Adenosyl-L-homocysteine + H2O <-> Adenosine + L-Homocysteine in the cytosol. Adenosylhomocysteinase (EC 3.3.1.1), encoded by WP_067223460.1.
- 5-Methyltetrahydrofolate + L-Homocysteine -> H+ + L-Methionine + 5,6,7,8-Tetrahydrofolate in the cytosol. Methionine synthase (EC 2.1.1.13), encoded by WP_067217376.1 or WP_067222116.1.
- ATP + H2O + L-Methionine -> S-Adenosyl-L-methionine + Phosphate + Diphosphate in the cytosol. Methionine adenosyltransferase (EC 2.5.1.6), encoded by WP_067223985.1.
- S-Adenosyl-L-methionine + Cytosine <-> S-Adenosyl-L-homocysteine + H+ + 5-Methylcytosine in the cytosol. Cytosine 5 methyltransferase (EC 2.1.1.37), no gene assigned.
- H2O + L-Methionine -> 2-Oxobutanoate + Ammonium + Methanethiol in the cytosol. Methionine g lyase (EC 4.4.1.11), encoded by WP_067223199.1.
- Hydrogen peroxide + L-Methionine -> H2O + L-Methionine Sulfoxide in the cytosol. Methionine oxidation (spontaneous), spontaneous (no gene).
- L-Methionine Sulfoxide + Reduced thioredoxin -> H2O + L-Methionine + Oxidized thioredoxin in the cytosol. L-methionine-S-oxide reductase (EC 1.8.4.14), encoded by WP_067223472.1 and WP_083206423.1.
- Hydrogen peroxide + L-Methionine -> H2O + L-methionine-R-sulfoxide in the cytosol. Methionine oxidation 2 (spontaneous), spontaneous (no gene).
- L-methionine-R-sulfoxide + Reduced thioredoxin -> H2O + L-Methionine + Oxidized thioredoxin in the cytosol. L-methionine-R-sulfoxide reductase (EC 1.8.4.14), encoded by WP_067221899.1 or (WP_067221899.1 and WP_067223472.1).
- 5-Methyltetrahydrofolate + L-Homocysteine -> L-Methionine + 5,6,7,8-Tetrahydrofolate in the cytosol. METS (EC 2.1.1.13), encoded by WP_067217376.1.
- L-Homoserine + Succinyl-CoA -> CoA + O-Succinyl-L-homoserine in the cytosol. Homoserine O-succinyltransferase (EC 2.3.1.46), no gene assigned.
- L-Cysteine + O-Succinyl-L-homoserine -> L-Cystathionine + H+ + Succinate in the cytosol. O-succinylhomoserine lyase (L-cysteine) (EC 2.5.1.48), encoded by WP_067214853.1 or (WP_067214608.1 and WP_067221592.1).
- L-Cystathionine + H2O -> L-Homocysteine + Ammonium + Pyruvate in the cytosol. Cystathionine b-lyase (EC 4.4.1.8), encoded by WP_067214853.1 or WP_067215626.1.
- Hydrogen sulfide + O-Succinyl-L-homoserine -> H+ + L-Homocysteine + Succinate in the cytosol. O-succinylhomoserine lyase (H2S) (EC 2.5.1.48), encoded by WP_067214853.1.
- H2O + O-Succinyl-L-homoserine -> 2-Oxobutanoate + H+ + Ammonium + Succinate in the cytosol. O succinylhomoserine lyase  elimination   reversible (EC 4.2.99.9), encoded by WP_067214608.1 and WP_067221592.1.

Subsystem: Methionine Metabolism